EMBL GEMs Streptomyces rimosus subsp rimosus NRRL ISP 5260: Purine and Pyrimidine Biosynthesis
Organism: Streptomyces rimosus subsp rimosus NRRL ISP 5260
21 reactions and 26 genes.
The model file names no subsystems; reactions are grouped by the subsystem or pathway that their identifiers have in BiGG, VMH, KEGG or MetaCyc, so a group may be only a fragment of its pathway.

1. Adenylosuccinate synthase (ADSS), EC 6.3.4.4
   L-Aspartate + GTP + IMP => N6-(1,2-Dicarboxyethyl)-AMP + GDP + 2 H+ + Phosphate  (cytosol)
   Genes: WP_003985638.1 or WP_050504593.1

2. Adenylsuccinate lyase (ADSL1r), EC 4.3.2.2
   N6-(1,2-Dicarboxyethyl)-AMP <=> AMP + Fumarate  (cytosol)
   Genes: WP_003983807.1

3. Adenylosuccinate lyase (ADSL2r), EC 4.3.2.2
   (S)-2-[5-Amino-1-(5-phospho-D-ribosyl)imidazole-4-carboxamido]succinate <=> 5-Amino-1-(5-Phospho-D-ribosyl)imidazole-4-carboxamide + Fumarate  (cytosol)
   Genes: WP_003983807.1

4. Phosphoribosylaminoimidazolecarboxamide formyltransferase (AICART), EC 2.1.2.3
   10-Formyltetrahydrofolate + 5-Amino-1-(5-Phospho-D-ribosyl)imidazole-4-carboxamide <=> 5-Formamido-1-(5-phospho-D-ribosyl)imidazole-4-carboxamide + 5,6,7,8-Tetrahydrofolate  (cytosol)
   Genes: WP_003985830.1

5. IMP cyclohydrolase (IMPC), EC 3.5.4.10
   H2O + IMP <=> 5-Formamido-1-(5-phospho-D-ribosyl)imidazole-4-carboxamide  (cytosol)
   Genes: WP_003985830.1

6. Phosphoribosylglycinamide formyltransferase (GARFT), EC 2.1.2.2
   10-Formyltetrahydrofolate + N1-(5-Phospho-D-ribosyl)glycinamide <=> N2-Formyl-N1-(5-phospho-D-ribosyl)glycinamide + H+ + 5,6,7,8-Tetrahydrofolate  (cytosol)
   Genes: WP_078575098.1

7. Phosphoribosylformylglycinamidine synthase (PRFGS), EC 6.3.5.3
   ATP + N2-Formyl-N1-(5-phospho-D-ribosyl)glycinamide + L-Glutamine + H2O => ADP + 2-(Formamido)-N1-(5-phospho-D-ribosyl)acetamidine + L-Glutamate + H+ + Phosphate  (cytosol)
   Genes: WP_003980567.1 and WP_003980568.1

8. Phosphoribosylaminoimidazole synthase (PRAIS), EC 6.3.3.1
   ATP + 2-(Formamido)-N1-(5-phospho-D-ribosyl)acetamidine => ADP + 5-amino-1-(5-phospho-D-ribosyl)imidazole + 2 H+ + Phosphate  (cytosol)
   Genes: WP_030180704.1

9. Aspartate carbamoyltransferase (ASPCT), EC 2.1.3.2
   L-Aspartate + Carbamoyl phosphate => N-Carbamoyl-L-aspartate + H+ + Phosphate  (cytosol)
   Genes: WP_003982724.1

10. Dihydroorotase (DHORTS), EC 3.5.2.3
   (S)-Dihydroorotate + H2O <=> N-Carbamoyl-L-aspartate + H+  (cytosol)
   Genes: WP_003982723.1

11. CTP synthase (glutamine) (CTPS2), EC 6.3.4.2
   ATP + L-Glutamine + H2O + UTP => ADP + CTP + L-Glutamate + 2 H+ + Phosphate  (cytosol)
   Genes: WP_003986590.1

12. Dihydoorotic acid dehydrogenase (quinone8) (DHORD2)
   (S)-Dihydroorotate + Ubiquinone-8 => Orotate + Ubiquinol-8  (cytosol)
   Genes: WP_003982719.1

13. Orotate phosphoribosyltransferase (ORPT), EC 2.4.2.10
   Orotidine 5'-phosphate + Diphosphate <=> Orotate + 5-Phospho-alpha-D-ribose 1-diphosphate  (cytosol)
   Genes: WP_003979919.1

14. Glutamine phosphoribosyldiphosphate amidotransferase (GLUPRT), EC 2.4.2.14
   L-Glutamine + H2O + 5-Phospho-alpha-D-ribose 1-diphosphate => L-Glutamate + Diphosphate + 5-Phospho-beta-D-ribosylamine  (cytosol)
   Genes: WP_003980572.1 or WP_030184653.1

15. Phosphoribosylglycinamide synthase (PRAGSr), EC 6.3.4.13
   ATP + Glycine + 5-Phospho-beta-D-ribosylamine <=> ADP + N1-(5-Phospho-D-ribosyl)glycinamide + H+ + Phosphate  (cytosol)
   Genes: WP_003980555.1

16. Dihydroorotic acid (menaquinone-8) (DHORD5)
   (S)-Dihydroorotate + Menaquinone 8 => Menaquinol 8 + Orotate  (cytosol)
   Genes: WP_003982719.1

17. IMP dehydrogenase (IMPD), EC 1.1.1.205
   H2O + IMP + NAD+ => H+ + NADH + Xanthosine 5'-phosphate  (cytosol)
   Genes: WP_003980522.1 or WP_003980534.1 or WP_003984490.1 or WP_003987153.1 or (WP_003982696.1 and WP_003984490.1 and WP_003984492.1)

18. GMP synthase (GMPS), EC 6.3.5.2
   ATP + Ammonium + Xanthosine 5'-phosphate => AMP + GMP + 2 H+ + Diphosphate  (cytosol)
   Genes: WP_003986975.1

19. GMP synthase (GMPS2), EC 6.3.5.2
   ATP + L-Glutamine + H2O + Xanthosine 5'-phosphate => AMP + L-Glutamate + GMP + 2 H+ + Diphosphate  (cytosol)
   Genes: WP_003986975.1 or WP_030184813.1

20. Orotidine-5'-phosphate decarboxylase (OMPDC), EC 4.1.1.23
   H+ + Orotidine 5'-phosphate => CO2 + UMP  (cytosol)
   Genes: WP_003982718.1

21. Phosphoribosylaminoimidazolesuccinocarboxamide synthase (PRASCSi), EC 6.3.2.6
   5-amino-1-(5-phospho-D-ribosyl)imidazole-4-carboxylate + L-Aspartate + ATP => (S)-2-[5-Amino-1-(5-phospho-D-ribosyl)imidazole-4-carboxamido]succinate + ADP + H+ + Phosphate  (cytosol)
   Genes: WP_003980560.1